Phospholipid biosynthesis in Alkalitalea saponilacus SCBZ-SP2

Genome GCF_002201795.1 (Bacteroidota); 6 of 8 orthologous groups present.

- PlsB, Glycerol-3-phosphate O-acyltransferase (COG2937; EC 2.3.1.15): CDL62_RS04270 (WP_079558346.1, 387 aa)
  sn-glycerol 3-phosphate + an acyl-CoA = a 1-acyl-sn-glycero-3-phosphate + CoA
- PlsC, 1-acyl-sn-glycerol-3-phosphate acyltransferase (COG0204; EC 2.3.1.51): CDL62_RS12225 (WP_079556588.1, 206 aa), CDL62_RS14305 (WP_079559075.1, 815 aa), CDL62_RS16445 (WP_079556799.1, 247 aa), CDL62_RS16625 (WP_157666539.1, 246 aa)
  a 1-acyl-sn-glycero-3-phosphate + an acyl-CoA = a 1,2-diacyl-sn-glycero-3-phosphate + CoA
- CdsA, CDP-diglyceride synthetase (COG0575; EC 2.7.7.41): CDL62_RS05840 (WP_079556048.1, 272 aa)
  a 1,2-diacyl-sn-glycero-3-phosphate + CTP + H(+) = a CDP-1,2-diacyl-sn-glycerol + diphosphate
- Cls, Phosphatidylserine/phosphatidylglycerophosphate/cardiolipin synthase (COG1502; EC 2.7.8.8): CDL62_RS05895 (WP_079556038.1, 487 aa), CDL62_RS15100 (WP_079559219.1, 269 aa)
  a CDP-1,2-diacyl-sn-glycerol + L-serine = a 1,2-diacyl-sn-glycero-3-phospho-L-serine + CMP + H(+)
- Psd, Phosphatidylserine decarboxylase (COG0688; EC 4.1.1.65): CDL62_RS05845 (WP_079556047.1, 219 aa)
  a 1,2-diacyl-sn-glycero-3-phospho-L-serine + H(+) = a 1,2-diacyl-sn-glycero-3-phosphoethanolamine + CO2
- PgpB, Membrane-associated phospholipid phosphatase (COG0671; EC 3.1.3.27): CDL62_RS14270 (WP_079558880.1, 225 aa)
  a 1,2-diacyl-sn-glycero-3-phospho-(1'-sn-glycero-3'-phosphate) + H2O = a 1,2-diacyl-sn-glycero-3-phospho-(1'-sn-glycerol) + phosphate
Not found in this genome: PgsA (COG0558), PgpA (COG1267)
